Fatty Acid Degradation in unclassified Oscillospiraceae (metagenomic species pangenome msp_0932)
Subsystem of Gut microbiome atlas model msp_0932, a genome-scale metabolic model of unclassified Oscillospiraceae (metagenomic species pangenome msp_0932). It holds 6 reactions.
The model file names no subsystems; reactions are grouped by the subsystem or pathway that their identifiers have in BiGG, VMH, KEGG or MetaCyc, so a group may be only a fragment of its pathway.

1. Acetyl-CoA:acetyl-CoA C-acetyltransferase, EC 2.3.1.16, 2.3.1.9
   CoA + Acetoacetyl-CoA => 2 Acetyl-CoA  (cytosol)

2. (S)-3-Hydroxybutanoyl-CoA hydro-lyase, EC 4.2.1.17
   (S)-3-Hydroxybutyryl-CoA <=> H2O + Crotonyl-CoA  (cytosol)

3. Butanoyl-CoA:oxygen 2-oxidoreductase, EC 1.3.3.6, 1.3.99.2, 1.3.99.3, 1.3.99.-
   Crotonyl-CoA + FADH2 => FAD + Butyryl-CoA  (cytosol)

4. Hexanoyl-CoA:(acceptor) 2,3-oxidoreductase, EC 1.3.3.6, 1.3.99.2, 1.3.99.3, 1.3.99.13, 1.3.99.-
   FADH2 + (2E)-Hexenoyl-CoA => FAD + Hexanoyl-CoA  (cytosol)

5. primary_alcohol:NAD+ oxidoreductase, EC 1.1.1.1, 1.1.1.71
   NADH + H+ + RCHO => NAD + 1-Alcohol  (cytosol)

6. Rubredoxin:NAD+ oxidoreductase, EC 1.18.1.1, 1.18.1.4
   NAD + Reduced rubredoxin <=> NADH + H+ + Oxidized rubredoxin  (cytosol)